Pathway: Phosphotransferase system (PTS) - Marinobacterium aestuarii
KEGG pathway mars02060
Organism: Marinobacterium aestuarii (Prokaryotes > Bacteria > other Gammaproteobacteria > Marinobacterium)
Projected from a reference pathway through KEGG orthologs, so not all of it need apply to this organism.
Class: Environmental Information Processing > Membrane transport

The phosphoenolpyruvate (PEP)-dependent phosphotransferase system (PTS) is a major mechanism used by bacteria for uptake of carbohydrates, particularly hexoses, hexitols, and disaccharides, where the source of energy is from PEP. The PTS consists of two general components, enzyme I (EI) and histidine phosphocarrier protein (HPr), and of membrane-bound sugar specific permeases (enzymes II). Each enzyme II (EII) complex consists of one or two hydrophobic integral membrane domains (domains C and D) and two hydrophilic domains (domains A and B). EII complexes may exist as distinct proteins or as a single multidomain protein. The PTS catalyzes the uptake of carbohydrates and their conversion into their respective phosphoesters during transport. There are four successive phosphoryl transfers in the PTS. Initial autophosphorylation of EI, using PEP as a substrate, is followed by transfer of the phosphoryl group from EI to HPr. EIIA catalyzes the self-phosphoryl transfer from HPr after which the phosphoryl group is transferred to histidine or cysteine residues of EIIB. The sugar is transported through the membrane-bound EIIC and is phosphorylated by the appropriate sugar-specific EIIB.

Interactions and regulation (reference wiring, genes placed by orthology):
- Key: -> activation, -| inhibition, => induced expression, =| repressed expression, --- binding, -+- dissociation, ..> indirect effect, -/- lost interaction, ... state change.
- A8C75_09560 [ptsP]/A8C75_07100 [ptsP]/A8C75_21580 [ptsP] -> A8C75_05765 [ptsO] (phosphorylation)
- A8C75_05765 [ptsO] -> A8C75_05775 [ptsN] (phosphorylation)
- Nitrogen is linked to A8C75_05775 [ptsN] (relation type not given)

Genes:
- A8C75_09560: phosphoenolpyruvate--protein phosphotransferase [K08484; EC 2.7.3.9]
- A8C75_07100: phosphoenolpyruvate--protein phosphotransferase [K08484; EC 2.7.3.9]
- A8C75_21580: phosphoenolpyruvate--protein phosphotransferase [K08484; EC 2.7.3.9]
- A8C75_05765: phosphocarrier protein HPr [K08485]
- A8C75_05775: PTS IIA-like nitrogen-regulatory protein PtsN [K02806; EC 2.7.1.-]
